# Chloroalkane and chloroalkene degradation - Acinetobacter lactucae
KEGG pathway alc00625
Organism: Acinetobacter lactucae (Prokaryotes > Bacteria > other Gammaproteobacteria > Acinetobacter)
Genes are placed on KEGG's reference pathway by orthology. The organism may not use every step.
Class: Metabolism > Xenobiotics biodegradation and metabolism

## Reactions
* Chloroacetaldehyde => Chloroacetic acid. Chloroacetaldehyde + NAD+ + H2O <=> Chloroacetic acid + NADH + H+ (R05286, EC 1.2.1.3). Catalysed by aldehyde dehydrogenase (NAD+): OTEC02_08410, OTEC02_08735.
* trans-3-Chloro-2-propene-1-ol => trans-3-Chloroallyl aldehyde. trans-3-Chloro-2-propene-1-ol + NAD+ <=> trans-3-Chloroallyl aldehyde + NADH + H+ (R05233, EC 1.1.1.1). Catalysed by S-(hydroxymethyl)glutathione dehydrogenase / alcohol dehydrogenase: OTEC02_09370; alcohol dehydrogenase: OTEC02_06880.
* trans-3-Chloroallyl aldehyde => trans-3-Chloroacrylic acid. trans-3-Chloroallyl aldehyde + H2O <=> trans-3-Chloroacrylic acid + 2 H+ (R05237, EC 1.2.1.3). Catalysed by aldehyde dehydrogenase (NAD+): OTEC02_08410, OTEC02_08735.
* cis-3-Chloro-2-propene-1-ol => cis-3-Chloroallyl aldehyde. cis-3-Chloro-2-propene-1-ol + NAD+ <=> cis-3-Chloroallyl aldehyde + NADH + H+ (R05234, EC 1.1.1.1). Catalysed by S-(hydroxymethyl)glutathione dehydrogenase / alcohol dehydrogenase: OTEC02_09370; alcohol dehydrogenase: OTEC02_06880.
* cis-3-Chloroallyl aldehyde => cis-3-Chloroacrylic acid. cis-3-Chloroallyl aldehyde + H2O <=> cis-3-Chloroacrylic acid + 2 H+ (R05238, EC 1.2.1.3). Catalysed by aldehyde dehydrogenase (NAD+): OTEC02_08410, OTEC02_08735.
